Organism: Zea mays P39
Source: MaizeGDB_E2P2_P39 E2P2 pathway table (computationally predicted pathway/genome database)

Reactions in order:
1. an NDP-α-D-glucose + D-glucopyranose <=> α,α-trehalose + a nucleoside diphosphate + H+ (EC 2.4.1.245)
   enzyme: alpha,alpha-trehalose synthase, encoded by Zm00040ab136700

Genes (1): Zm00040ab136700

Pathway name: trehalose biosynthesis VI

Identifier: PWY-5983
Pathway class: Trehalose Biosynthesis
Expected taxonomic range: Thermotogae; Archaea
